CTP biosynthesis via de novo pathway in Companilactobacillus allii

Class: Pyrimidine metabolism. Proteins placed by automatic annotation (unreviewed entries).

Sub-pathway: UDP from UMP (UMPK route)
Step 1 of 1: UMP kinase (EC 2.7.4.22). Genes: pyrH (BTM29_08705, A0A1P8Q444)
  UMP + ATP = UDP + ADP [RHEA:24400]

Sub-pathway: CTP from UDP
Step 2 of 2: CTP synthase (glutamine hydrolyzing) (EC 6.3.4.2). Genes: pyrG (BTM29_01040, A0A1P8Q075)
  UTP + L-glutamine + ATP + H2O = CTP + L-glutamate + ADP + phosphate + 2 H(+) [RHEA:26426]
  UTP + NH4(+) + ATP = CTP + ADP + phosphate + 2 H(+) [RHEA:16597]
  L-glutamine + H2O = L-glutamate + NH4(+) [RHEA:15889]
